Lysine biosynthesis in Aequorivita sublithincola DSM 14238
Subsystem of EMBL GEMs Aequorivita sublithincola DSM 14238, a genome-scale metabolic model of Aequorivita sublithincola DSM 14238. It holds 4 reactions and 3 genes.
The model file names no subsystems; reactions are grouped by the subsystem or pathway that their identifiers have in BiGG, VMH, KEGG or MetaCyc, so a group may be only a fragment of its pathway.

- 2,3-Dihydrodipicolinate + H+ + NADH ⇌ NAD+ + 2,3,4,5-Tetrahydrodipicolinate in the cytosol. Dihydrodipicolinate reductase (NADH) reversible (EC 1.3.1.26), encoded by WP_014781002.1.
- Acetyl-CoA + H2O + 2,3,4,5-Tetrahydrodipicolinate → CoA + N-Acetyl-L-2-amino-6-oxopimelate in the cytosol. L-2,3,4,5-tetrahydrodipicolinate N2-acetyltransferase (EC 2.3.1.89), encoded by WP_014783599.1.
- L-Glutamate + N-Acetyl-L-2-amino-6-oxopimelate ⇌ 2-Oxoglutarate + N6-Acetyl-LL-2,6-diaminoheptanedioate in the cytosol. E N-acetyl-L,L-diaminopimelate aminotransferase (EC 2.6.1.-), encoded by WP_014783005.1.
- H2O + N6-Acetyl-LL-2,6-diaminoheptanedioate ⇌ LL-2,6-Diaminoheptanedioate + Acetate in the cytosol. N-acetyl-L,L-diaminopimelate deacetylase (EC 3.5.1.47), no gene assigned.